One subsystem of AGORA2 Escherichia coli Mt1B1, a genome-scale metabolic model of Escherichia coli Mt1B1, version 2.01: 23 reactions and 18 genes.

reaction | equation | compartment | EC | gene rule | PMID
Carbamoyl-Phosphate Synthase (Glutamine-Hydrolysing) | 2 ATP + L-glutamine + H2O + Bicarbonate -> 2 ADP + Carbamoyl phosphate + L-glutamate + 2 H+ + phosphate | cytosol | 6.3.5.5 | Escherichia_coli_Mt1B1__.RAST.CDS.4819 and Escherichia_coli_Mt1B1__.RAST.CDS.4818 | -
aspartate carbamoyltransferase | L-aspartate + Carbamoyl phosphate -> N-Carbamoyl-L-aspartate + H+ + phosphate | cytosol | 2.1.3.2 | Escherichia_coli_Mt1B1__.RAST.CDS.64 or Escherichia_coli_Mt1B1__.RAST.CDS.65 | -
Dihydroorotase | (S)-dihydroorotate + H2O <-> N-Carbamoyl-L-aspartate + H+ | cytosol | 3.5.2.3 | Escherichia_coli_Mt1B1__.RAST.CDS.3675 | -
CTP Synthase (Glutamine) | ATP + L-glutamine + H2O + UTP -> ADP + CTP + L-glutamate + 2 H+ + phosphate | cytosol | 6.3.4.2 | Escherichia_coli_Mt1B1__.RAST.CDS.1943 | -
dihydoorotic acid dehydrogenase (quinone8) | (S)-dihydroorotate + Ubiquinone-8 -> Orotate + Ubiquinol-8 | cytosol | 1.3.5.2 | Escherichia_coli_Mt1B1__.RAST.CDS.3853 | -
Orotidine-5-phosphate pyrophosphate phosphoribosyltransferase | Orotate + 5-Phospho-alpha-D-ribose 1-diphosphate -> Orotidine 5-phosphate + Diphosphate | cytosol | 2.4.2.10 | Escherichia_coli_Mt1B1__.RAST.CDS.804 | -
Orotidine-5-Phosphate Decarboxylase | H+ + Orotidine 5-phosphate -> CO2 + UMP | cytosol | 4.1.1.23 | Escherichia_coli_Mt1B1__.RAST.CDS.3397 | -
dihydroorotic acid (menaquinone-8) | (S)-dihydroorotate + Menaquinone 8 -> Menaquinol 8 + Orotate | cytosol | 1.3.5.2 | Escherichia_coli_Mt1B1__.RAST.CDS.3853 | -
Uridine Kinase (ATP:Uridine) | ATP + Uridine -> ADP + H+ + UMP | cytosol | 2.7.1.213, 2.7.1.48 | Escherichia_coli_Mt1B1__.RAST.CDS.2597 | -
cytidine kinase (dCTP:Cytidine) | Cytidine + dCTP -> CMP + dCDP + H+ | cytosol | 2.7.1.48 | Escherichia_coli_Mt1B1__.RAST.CDS.2597 | -
cytidine kinase (dUTP:Cytidine) | Cytidine + dUTP -> CMP + dUDP + H+ | cytosol | 2.7.1.48 | Escherichia_coli_Mt1B1__.RAST.CDS.2597 | -
cytidine kinase (dATP:Cytidine) | Cytidine + dATP -> CMP + dADP + H+ | cytosol | 2.7.1.48 | Escherichia_coli_Mt1B1__.RAST.CDS.2597 | -
cytidine kinase (dGTP:Cytidine) | Cytidine + dGTP -> CMP + dGDP + H+ | cytosol | 2.7.1.48 | Escherichia_coli_Mt1B1__.RAST.CDS.2597 | -
cytidine kinase (dTTP:Cytidine) | Cytidine + dTTP -> CMP + dTDP + H+ | cytosol | 2.7.1.48 | Escherichia_coli_Mt1B1__.RAST.CDS.2597 | -
uridine kinase (GTP:Uridine) | GTP + Uridine -> GDP + H+ + UMP | cytosol | 2.7.1.48 | Escherichia_coli_Mt1B1__.RAST.CDS.2597 | -
uridine kinase (ITP:Uridine) | ITP(3-) + Uridine -> H+ + IDP(3-) + UMP | cytosol | 2.7.1.48 | Escherichia_coli_Mt1B1__.RAST.CDS.2597 | -
uridine kinase (UTP:Uridine) | Uridine + UTP -> H+ + UDP + UMP | cytosol | 2.7.1.48 | Escherichia_coli_Mt1B1__.RAST.CDS.2597 | -
uridine kinase (dCTP:Uridine) | dCTP + Uridine -> dCDP + H+ + UMP | cytosol | 2.7.1.48 | Escherichia_coli_Mt1B1__.RAST.CDS.2597 | -
uridine kinase (dUTP:Uridine) | dUTP + Uridine -> dUDP + H+ + UMP | cytosol | 2.7.1.48 | Escherichia_coli_Mt1B1__.RAST.CDS.2597 | -
uridine kinase (dATP:Uridine) | dATP + Uridine -> dADP + H+ + UMP | cytosol | 2.7.1.48 | Escherichia_coli_Mt1B1__.RAST.CDS.2597 | -
uridine kinase (dGTP:Uridine) | dGTP + Uridine -> dGDP + H+ + UMP | cytosol | 2.7.1.48 | Escherichia_coli_Mt1B1__.RAST.CDS.2597 | -
uridine kinase (dTTP:Uridine) | dTTP + Uridine -> dTDP + H+ + UMP | cytosol | 2.7.1.48 | Escherichia_coli_Mt1B1__.RAST.CDS.2597 | -
yUMP synthetase | alpha-D-Ribose 5-phosphate + uracil <-> H2O + Pseudouridine 5-phosphate | cytosol | 4.2.1.70 | (Escherichia_coli_Mt1B1__.RAST.CDS.2343 and Escherichia_coli_Mt1B1__.RAST.CDS.1293) or (Escherichia_coli_Mt1B1__.RAST.CDS.3651 and Escherichia_coli_Mt1B1__.RAST.CDS.3412 and Escherichia_coli_Mt1B1__.RAST.CDS.4792 and Escherichia_coli_Mt1B1__.RAST.CDS.2481 and Escherichia_coli_Mt1B1__.RAST.CDS.2098 and Escherichia_coli_Mt1B1__.RAST.CDS.3601) | -

Genes: Escherichia_coli_Mt1B1__.RAST.CDS.64, Escherichia_coli_Mt1B1__.RAST.CDS.65, Escherichia_coli_Mt1B1__.RAST.CDS.4819, Escherichia_coli_Mt1B1__.RAST.CDS.4818, Escherichia_coli_Mt1B1__.RAST.CDS.1943, Escherichia_coli_Mt1B1__.RAST.CDS.3853, Escherichia_coli_Mt1B1__.RAST.CDS.3675, Escherichia_coli_Mt1B1__.RAST.CDS.3397, Escherichia_coli_Mt1B1__.RAST.CDS.804, Escherichia_coli_Mt1B1__.RAST.CDS.2597, Escherichia_coli_Mt1B1__.RAST.CDS.2343, Escherichia_coli_Mt1B1__.RAST.CDS.1293, Escherichia_coli_Mt1B1__.RAST.CDS.3651, Escherichia_coli_Mt1B1__.RAST.CDS.3412, Escherichia_coli_Mt1B1__.RAST.CDS.4792, Escherichia_coli_Mt1B1__.RAST.CDS.2481, Escherichia_coli_Mt1B1__.RAST.CDS.2098, Escherichia_coli_Mt1B1__.RAST.CDS.3601

Subsystem: Pyrimidine synthesis